MapMan bin: Coenzyme metabolism > biotin biosynthesis > bifunctional diaminopelargonic acid (DAPA) aminotransferase and dethiobiotin synthetase
Species: Lotus japonicus
Database: MapMan bin assignment (MapMan store resource 543)
Identifier: 7.6.2
Parent bin: Coenzyme metabolism > biotin biosynthesis

Genes assigned to this bin (1):
- lotjagi4g1v0298400
